Organism: Gomphillus americanus. Proteins placed by automatic annotation (unreviewed entries).

Sub-pathway: L-tryptophan from chorismate
Step 4 of 5: indole-3-glycerol-phosphate synthase (EC 4.1.1.48); phosphoribosylanthranilate isomerase (EC 5.3.1.24); anthranilate synthase (EC 4.1.3.27). Genes: GOMPHAMPRED_002531 (A0A8H3IKL9)
  1-(2-carboxyphenylamino)-1-deoxy-D-ribulose 5-phosphate + H(+) = (1S,2R)-1-C-(indol-3-yl)glycerol 3-phosphate + CO2 + H2O [RHEA:23476]
  N-(5-phospho-beta-D-ribosyl)anthranilate = 1-(2-carboxyphenylamino)-1-deoxy-D-ribulose 5-phosphate [RHEA:21540]
  chorismate + L-glutamine = anthranilate + pyruvate + L-glutamate + H(+) [RHEA:21732]
Step 5 of 5: tryptophan synthase (EC 4.2.1.20). Genes: TRP3 (GOMPHAMPRED_005443, A0A8H3FRX0)
  (1S,2R)-1-C-(indol-3-yl)glycerol 3-phosphate + L-serine = D-glyceraldehyde 3-phosphate + L-tryptophan + H2O [RHEA:10532]

Pathway: L-tryptophan biosynthesis (amino-acid biosynthesis) in Gomphillus americanus.
